# Phosphotransferase system (PTS) - Asticcacaulis sp. ZE23SCel15
KEGG pathway asti02060
Organism: Asticcacaulis sp. ZE23SCel15 (Prokaryotes > Bacteria > Alphaproteobacteria > Asticcacaulis)
Genes are placed on KEGG's reference pathway by orthology. The organism may not use every step.
Class: Environmental Information Processing > Membrane transport

## Interactions and regulation (reference wiring, genes placed by orthology)
  Key: -> activation, -| inhibition, => induced expression, =| repressed expression, --- binding, -+- dissociation, ..> indirect effect, -/- lost interaction, ... state change.
  Q1W73_03530 [ptsH] -> Q1W73_03525 [manXa] (phosphorylation)
  Q1W73_03525 [manXa] is linked to D-Mannose 6-phosphate (relation type not given)
  D-Mannose is linked to Q1W73_03525 [manXa] (relation type not given)
  Nitrogen is linked to ptsN (relation type not given)

## Genes
  Q1W73_03530: HPr family phosphocarrier protein [K02784]
  Q1W73_03525: PTS sugar transporter subunit IIA [K02793; EC 2.7.1.191]
  ptsP (Q1W73_07735): phosphoenolpyruvate--protein phosphotransferase [K08484; EC 2.7.3.9]
  ptsN (Q1W73_06165): PTS IIA-like nitrogen regulatory protein PtsN [K02806; EC 2.7.1.-]
